# RNA processing > RNA 3'-end processing > snRNA maturation > DSP snRNA processing complex > component DSP2

Organism: Erigeron canadensis
Source: MapMan bin assignment (PLAZA 5.0)

Genes assigned to this bin (1):
- ECA248G2873

Identifier: 16.3.2.1.2
Parent bin: RNA processing > RNA 3'-end processing > snRNA maturation > DSP snRNA processing complex
